A KEGG organism pathway
Organism: Methanosarcina lacustris (Prokaryotes > Archaea > Methanobacteriota > Methanosarcina)
Derived from the reference map by orthology, which does not show that the pathway is active here.

Genes
MSLAZ_3120: Eukaryotic peptide chain release factor subunit 1 [K03265]
MSLAZ_0469: putative cell division protein [K06965]

This pathway is mRNA surveillance pathway - Methanosarcina lacustris.
KEGG pathway mls03015
Class: Genetic Information Processing > Translation
